Tricarboxylic acid cycle in Crenobacter caeni

Class: Carbohydrate metabolism. Proteins placed by automatic annotation (unreviewed entries).

Sub-pathway: isocitrate from oxaloacetate
Step 1 of 2: citrate synthase (unknown stereospecificity) (EC 2.3.3.16); citrate (Si)-synthase (EC 2.3.3.1). Genes: gltA (GZH52_02770, A0A6B2KNA8)
  oxaloacetate + acetyl-CoA + H2O = citrate + CoA + H(+) [RHEA:16845]
Step 1 of 2: citrate synthase (unknown stereospecificity) (EC 2.3.3.16); citrate (Si)-synthase (EC 2.3.3.1); 2-methylcitrate synthase (EC 2.3.3.5). Genes: prpC (GZH52_14265, A0A6B2KUK0)
  oxaloacetate + acetyl-CoA + H2O = citrate + CoA + H(+) [RHEA:16845]
  propanoyl-CoA + oxaloacetate + H2O = (2S,3S)-2-methylcitrate + CoA + H(+) [RHEA:23780]
Step 2 of 2: aconitate hydratase (EC 4.2.1.3). Genes: acnA (GZH52_05780, A0A6B2KQ13)
  citrate = D-threo-isocitrate [RHEA:10336]
Step 2 of 2: aconitate hydratase (EC 4.2.1.3); 2-methylisocitrate dehydratase (EC 4.2.1.99). Genes: acnB (GZH52_09955, A0A6B2KSM9)
  citrate = D-threo-isocitrate [RHEA:10336]
  (2S,3R)-3-hydroxybutane-1,2,3-tricarboxylate = 2-methyl-cis-aconitate + H2O [RHEA:17941]

Sub-pathway: succinate from succinyl-CoA (ligase route)
Step 1 of 1: succinate--CoA ligase (ADP-forming) (EC 6.2.1.5); succinate--CoA ligase (GDP-forming) (EC 6.2.1.4). Genes: sucC (GZH52_02800, A0A6B2KNJ0), sucD (GZH52_02805, A0A6B2KP25)
  succinate + ATP + CoA = succinyl-CoA + ADP + phosphate [RHEA:17661]
  GTP + succinate + CoA = succinyl-CoA + GDP + phosphate [RHEA:22120]

Sub-pathway: fumarate from succinate (eukaryal route)
Step 1 of 1: succinate dehydrogenase (EC 1.3.5.1). Genes: sdhA (GZH52_02755, A0A6B2KP14)
  a quinone + succinate = fumarate + a quinol [RHEA:40523]

Sub-pathway: (S)-malate from fumarate
Step 1 of 1: fumarate hydratase (EC 4.2.1.2). Genes: fumC (GZH52_07650, A0A6B2KRB1)
  (S)-malate = fumarate + H2O [RHEA:12460]

Not placed at a step:
Other members. Genes: sdhD (GZH52_02750, A0A6B2KNI2)
